MapMan bin: Lipid metabolism > glycerolipid metabolism > phosphatidylcholine biosynthesis
Species: Zea mays
Database: MapMan bin assignment (MapMan store resource 537)
Identifier: 5.2.5
Parent bin: Lipid metabolism > glycerolipid metabolism
Child terms with annotated genes: Lipid metabolism > glycerolipid metabolism > phosphatidylcholine biosynthesis > phospho-base N-methyltransferase (3); Lipid metabolism > glycerolipid metabolism > phosphatidylcholine biosynthesis > phosphotidyl-base N-methyltransferase (1); Lipid metabolism > glycerolipid metabolism > phosphatidylcholine biosynthesis > CTP:phosphorylcholine cytidylyltransferase (4); Lipid metabolism > glycerolipid metabolism > phosphatidylcholine biosynthesis > aminoalcohol phosphotransferase (3); Lipid metabolism > glycerolipid metabolism > phosphatidylcholine biosynthesis > choline homeostasis (8); Lipid metabolism > glycerolipid metabolism > phosphatidylcholine biosynthesis > acyl-CoA:lysophosphatidylcholine acyltransferase (1); Lipid metabolism > glycerolipid metabolism > phosphatidylcholine biosynthesis > phosphatidylcholine:diacylglycerol cholinephosphotransferase (PDCT) (2)

Lipid metabolism > glycerolipid metabolism > phosphatidylcholine biosynthesis > phospho-base N-methyltransferase (3):
LOC100282545, LOC100383478, LOC103651303

Lipid metabolism > glycerolipid metabolism > phosphatidylcholine biosynthesis > phosphotidyl-base N-methyltransferase (1):
- LOC100276493 (Phosphatidyl-N-methylethanolamine N-methyltransferase)

Lipid metabolism > glycerolipid metabolism > phosphatidylcholine biosynthesis > CTP:phosphorylcholine cytidylyltransferase (4):
LOC100191152, LOC100273724, LOC100283945, LOC103641255

Lipid metabolism > glycerolipid metabolism > phosphatidylcholine biosynthesis > aminoalcohol phosphotransferase (3):
- LOC103625966 (choline/ethanolaminephosphotransferase 2)
- LOC100285552 (ethanolaminephosphotransferase)
- LOC103625689 (choline/ethanolaminephosphotransferase 1)

Lipid metabolism > glycerolipid metabolism > phosphatidylcholine biosynthesis > choline homeostasis (8):
- LOC100191227 (phosphatase phospho 1)
- LOC100192922 (uncharacterized LOC100192922)
- LOC100279839 (putative choline kinase 2)
- LOC100281893 (uncharacterized LOC100281893)
- LOC100284789 (uncharacterized LOC100284789)
- LOC100286064 (uncharacterized LOC100286064)
- LOC100502503 (uncharacterized LOC100502503)
- LOC103636051 (thiamine phosphate phosphatase-like protein)

Lipid metabolism > glycerolipid metabolism > phosphatidylcholine biosynthesis > acyl-CoA:lysophosphatidylcholine acyltransferase (1):
LOC103627540

Lipid metabolism > glycerolipid metabolism > phosphatidylcholine biosynthesis > phosphatidylcholine:diacylglycerol cholinephosphotransferase (PDCT) (2):
LOC100278435, LOC100278421
